Pathway: Chloroalkane and chloroalkene degradation - Halothiobacillus diazotrophicus
KEGG pathway haz00625
Organism: Halothiobacillus diazotrophicus (Prokaryotes > Bacteria > other Gammaproteobacteria > Halothiobacillus)
Genes are placed on KEGG's reference pathway by orthology. The organism may not use every step.
Class: Metabolism > Xenobiotics biodegradation and metabolism

Reactions:
  Chloroacetic acid => Glycolate. Chloroacetic acid + H2O <=> Glycolate + Hydrochloric acid (R05287, EC 3.8.1.2). Catalysed by 2-haloacid dehalogenase: A9404_03580.
  trans-3-Chloro-2-propene-1-ol => trans-3-Chloroallyl aldehyde. trans-3-Chloro-2-propene-1-ol + NAD+ <=> trans-3-Chloroallyl aldehyde + NADH + H+ (R05233, EC 1.1.1.1). Catalysed by S-(hydroxymethyl)glutathione dehydrogenase / alcohol dehydrogenase: A9404_02205.
  cis-3-Chloro-2-propene-1-ol => cis-3-Chloroallyl aldehyde. cis-3-Chloro-2-propene-1-ol + NAD+ <=> cis-3-Chloroallyl aldehyde + NADH + H+ (R05234, EC 1.1.1.1). Catalysed by S-(hydroxymethyl)glutathione dehydrogenase / alcohol dehydrogenase: A9404_02205.
  Acetylene => Ethylene. Acetylene + Reduced ferredoxin + 2 H+ + ATP + H2O <=> Ethylene + Oxidized ferredoxin + ADP + Orthophosphate (R05496, EC 1.18.6.1). Catalysed by nitrogenase molybdenum-iron protein alpha chain: A9404_01620; nitrogenase iron protein NifH: A9404_01625; nitrogenase molybdenum-iron protein beta chain: A9404_01615.
